One subsystem of AGORA2 Pelomonas saccharophila DSM 654, a genome-scale metabolic model of Pelomonas saccharophila DSM 654, version 2.01: 188 reactions and 25 genes (part 2 of 2).
Reactions are grouped by the subsystem they have in other AGORA2 strains.

96. anteisoheptadecanoyl-phosphatidate cytidylyltransferase, EC 2.7.7.41
   CTP + H+ + 1,2-dianteisoheptadecanoyl-sn-glycerol 3-phosphate (14-methyl-hexadecanoyl, anteiso-C17) → CDP-1,2-dianteisoheptadecanoylglycerol (14-methyl-hexadecanoyl, anteiso-C17) + Diphosphate  (cytoplasm)
   Genes: Pelomonas_saccharophila_DSM_654__.RAST.CDS.3712 or Pelomonas_saccharophila_DSM_654__.RAST.CDS.1292
   MetaNetX MNXR80502

97. anteisoheptadecanoyl-CDPdiacylglycerolsn-glycerol-3-phosphate 3-phosphatidyltransferase, EC 2.7.8.5
   CDP-1,2-dianteisoheptadecanoylglycerol (14-methyl-hexadecanoyl, anteiso-C17) + Glycerol 3-phosphate → CMP + H+ + Phosphatidylglycerophosphate (14-methyl-hexadecanoyl, anteiso-C17)  (cytoplasm)
   Genes: Pelomonas_saccharophila_DSM_654__.RAST.CDS.4292
   MetaNetX MNXR28717

98. anteisoheptadecanoyl-Phosphatidylglycerophosphate phosphohydrolase, EC 3.1.3.27
   H2O + Phosphatidylglycerophosphate (14-methyl-hexadecanoyl, anteiso-C17) → Phosphatidylglycerol (14-methyl-hexadecanoyl, anteiso-C17) + phosphate  (cytoplasm)
   Genes: Pelomonas_saccharophila_DSM_654__.RAST.CDS.286
   MetaNetX MNXR28723

99. anteisoheptadecanoyl-CDPdiacylglycerol-serine O-phosphatidyltransferase, EC 2.7.8.8
   CDP-1,2-dianteisoheptadecanoylglycerol (14-methyl-hexadecanoyl, anteiso-C17) + L-serine → CMP + H+ + Phosphatidylserine (14-methyl-hexadecanoyl, anteiso-C17)  (cytoplasm)
   Genes: Pelomonas_saccharophila_DSM_654__.RAST.CDS.2139
   MetaNetX MNXR28684

100. anteisoheptadecanoyl-phosphatidylserine decarboxylase, EC 4.1.1.65
   H+ + Phosphatidylserine (14-methyl-hexadecanoyl, anteiso-C17) → CO2 + Phosphatidylethanolamine (14-methyl-hexadecanoyl, anteiso-C17)  (cytoplasm)
   Genes: Pelomonas_saccharophila_DSM_654__.RAST.CDS.4821 or Pelomonas_saccharophila_DSM_654__.RAST.CDS.74
   MetaNetX MNXR28690

101. isotetradecanoyl-glycerol-3-phosphate O-acyltransferase, EC 2.3.1.15
   Glycerol 3-phosphate + H+ + fa1coa,Iso-C14:0 CoA Isotetradecanoyl-CoA → 1-isotetradecanoyl-sn-glycerol 3-phosphate (12-methyl-tridecanoyl, iso-C14) + CoA  (cytoplasm)
   Genes: Pelomonas_saccharophila_DSM_654__.RAST.CDS.2280 and Pelomonas_saccharophila_DSM_654__.RAST.CDS.3457
   MetaNetX MNXR28664

102. isotetradecanoyl-1-acylglycerol-3-phosphate O-acyltransferase, EC 2.3.1.51
   1-isotetradecanoyl-sn-glycerol 3-phosphate (12-methyl-tridecanoyl, iso-C14) + fa1coa,Iso-C14:0 CoA Isotetradecanoyl-CoA → CoA + H+ + 1,2-diisotetradecanoyl-sn-glycerol 3-phosphate (12-methyl-tridecanoyl, iso-C14)  (cytoplasm)
   Genes: Pelomonas_saccharophila_DSM_654__.RAST.CDS.2010 or Pelomonas_saccharophila_DSM_654__.RAST.CDS.1293
   MetaNetX MNXR28673

103. isotetradecanoyl-phosphatidate cytidylyltransferase, EC 2.7.7.41
   CTP + H+ + 1,2-diisotetradecanoyl-sn-glycerol 3-phosphate (12-methyl-tridecanoyl, iso-C14) → CDP-1,2-diisotetradecanoylglycerol (12-methyl-tridecanoyl, iso-C14) + Diphosphate  (cytoplasm)
   Genes: Pelomonas_saccharophila_DSM_654__.RAST.CDS.1292 or Pelomonas_saccharophila_DSM_654__.RAST.CDS.3712
   MetaNetX MNXR80503

104. isotetradecanoyl-CDPdiacylglycerolsn-glycerol-3-phosphate 3-phosphatidyltransferase, EC 2.7.8.5
   CDP-1,2-diisotetradecanoylglycerol (12-methyl-tridecanoyl, iso-C14) + Glycerol 3-phosphate → CMP + H+ + Phosphatidylglycerophosphate (12-methyltridecanoyl, iso-C14)  (cytoplasm)
   Genes: Pelomonas_saccharophila_DSM_654__.RAST.CDS.4292
   MetaNetX MNXR28718

105. isotetradecanoyl-Phosphatidylglycerophosphate phosphohydrolase, EC 3.1.3.27
   H2O + Phosphatidylglycerophosphate (12-methyltridecanoyl, iso-C14) → Phosphatidylglycerol (12-methyltridecanoyl, iso-C14) + phosphate  (cytoplasm)
   Genes: Pelomonas_saccharophila_DSM_654__.RAST.CDS.286
   MetaNetX MNXR28724

106. isotetradecanoyl-CDPdiacylglycerol-serine O-phosphatidyltransferase, EC 2.7.8.8
   CDP-1,2-diisotetradecanoylglycerol (12-methyl-tridecanoyl, iso-C14) + L-serine → CMP + H+ + Phosphatidylserine (12-methyl-tridecanoyl, iso-C14)  (cytoplasm)
   Genes: Pelomonas_saccharophila_DSM_654__.RAST.CDS.2139
   MetaNetX MNXR28685

107. isotetradecanoyl-phosphatidylserine decarboxylase, EC 4.1.1.65
   H+ + Phosphatidylserine (12-methyl-tridecanoyl, iso-C14) → CO2 + Phosphatidylethanolamine (12-methyl-tridecanoyl, iso-C14)  (cytoplasm)
   Genes: Pelomonas_saccharophila_DSM_654__.RAST.CDS.74 or Pelomonas_saccharophila_DSM_654__.RAST.CDS.4821
   MetaNetX MNXR28691

108. isopentadecanoyl-glycerol-3-phosphate O-acyltransferase, EC 2.3.1.15
   Glycerol 3-phosphate + H+ + fa3coa,Iso-C15:0 CoA Isopentadecanoyl-CoA → 1-isopentadecanoyl-sn-glycerol 3-phosphate (13-methyl-tetradecanoyl, iso-C15) + CoA  (cytoplasm)
   Genes: Pelomonas_saccharophila_DSM_654__.RAST.CDS.2280 and Pelomonas_saccharophila_DSM_654__.RAST.CDS.3457
   MetaNetX MNXR28665

109. isopentadecanoyl-1-acylglycerol-3-phosphate O-acyltransferase, EC 2.3.1.51
   1-isopentadecanoyl-sn-glycerol 3-phosphate (13-methyl-tetradecanoyl, iso-C15) + fa3coa,Iso-C15:0 CoA Isopentadecanoyl-CoA → CoA + H+ + 1,2-diisopentadecanoyl-sn-glycerol 3-phosphate (13-methyl-tetradecanoyl, iso-C15)  (cytoplasm)
   Genes: Pelomonas_saccharophila_DSM_654__.RAST.CDS.2010 or Pelomonas_saccharophila_DSM_654__.RAST.CDS.1293
   MetaNetX MNXR28674

110. isopentadecanoyl-phosphatidate cytidylyltransferase, EC 2.7.7.41
   CTP + H+ + 1,2-diisopentadecanoyl-sn-glycerol 3-phosphate (13-methyl-tetradecanoyl, iso-C15) → CDP-1,2-diisopentadecanoylglycerol (13-methyl-tetradecanoyl, iso-C15) + Diphosphate  (cytoplasm)
   Genes: Pelomonas_saccharophila_DSM_654__.RAST.CDS.1292 or Pelomonas_saccharophila_DSM_654__.RAST.CDS.3712
   MetaNetX MNXR80504

111. isopentadecanoyl-CDPdiacylglycerolsn-glycerol-3-phosphate 3-phosphatidyltransferase, EC 2.7.8.5
   CDP-1,2-diisopentadecanoylglycerol (13-methyl-tetradecanoyl, iso-C15) + Glycerol 3-phosphate → CMP + H+ + Phosphatidylglycerophosphate (13-methyltetradecanoyl, iso-C15)  (cytoplasm)
   Genes: Pelomonas_saccharophila_DSM_654__.RAST.CDS.4292
   MetaNetX MNXR28719

112. isopentadecanoyl-Phosphatidylglycerophosphate phosphohydrolase, EC 3.1.3.27
   H2O + Phosphatidylglycerophosphate (13-methyltetradecanoyl, iso-C15) → Phosphatidylglycerol (13-methyltetradecanoyl, iso-C15) + phosphate  (cytoplasm)
   Genes: Pelomonas_saccharophila_DSM_654__.RAST.CDS.286
   MetaNetX MNXR28725

113. isopentadecanoyl-CDPdiacylglycerol-serine O-phosphatidyltransferase, EC 2.7.8.8
   CDP-1,2-diisopentadecanoylglycerol (13-methyl-tetradecanoyl, iso-C15) + L-serine → CMP + H+ + Phosphatidylserine (13-methyl-tetradecanoyl, iso-C15)  (cytoplasm)
   Genes: Pelomonas_saccharophila_DSM_654__.RAST.CDS.2139
   MetaNetX MNXR28686

114. isopentadecanoyl-phosphatidylserine decarboxylase, EC 4.1.1.65
   H+ + Phosphatidylserine (13-methyl-tetradecanoyl, iso-C15) → CO2 + Phosphatidylethanolamine (13-methyl-tetradecanoyl, iso-C15)  (cytoplasm)
   Genes: Pelomonas_saccharophila_DSM_654__.RAST.CDS.74 or Pelomonas_saccharophila_DSM_654__.RAST.CDS.4821
   MetaNetX MNXR28692

115. isohexadecanoyl-glycerol-3-phosphate O-acyltransferase, EC 2.3.1.15
   Glycerol 3-phosphate + H+ + fa6coa,Iso-C16:0 CoA Isohexadecanoyl-CoA → 1-isohexadecanoyl-sn-glycerol 3-phosphate (14-methyl-pentadecanoyl, iso-C16) + CoA  (cytoplasm)
   Genes: Pelomonas_saccharophila_DSM_654__.RAST.CDS.3457 and Pelomonas_saccharophila_DSM_654__.RAST.CDS.2280
   MetaNetX MNXR28667

116. isohexadecanoyl-1-acylglycerol-3-phosphate O-acyltransferase, EC 2.3.1.51
   1-isohexadecanoyl-sn-glycerol 3-phosphate (14-methyl-pentadecanoyl, iso-C16) + fa6coa,Iso-C16:0 CoA Isohexadecanoyl-CoA → CoA + H+ + 1,2-diisohexadecanoyl-sn-glycerol 3-phosphate (14-methyl-pentadecanoyl, iso-C16)  (cytoplasm)
   Genes: Pelomonas_saccharophila_DSM_654__.RAST.CDS.1293 or Pelomonas_saccharophila_DSM_654__.RAST.CDS.2010
   MetaNetX MNXR28676

117. isohexadecanoyl-phosphatidate cytidylyltransferase, EC 2.7.7.41
   CTP + H+ + 1,2-diisohexadecanoyl-sn-glycerol 3-phosphate (14-methyl-pentadecanoyl, iso-C16) → CDP-1,2-diisohexadecanoylglycerol (14-methyl-pentadecanoyl, iso-C16) + Diphosphate  (cytoplasm)
   Genes: Pelomonas_saccharophila_DSM_654__.RAST.CDS.1292 or Pelomonas_saccharophila_DSM_654__.RAST.CDS.3712
   MetaNetX MNXR80506

118. isohexadecanoyl-CDPdiacylglycerolsn-glycerol-3-phosphate 3-phosphatidyltransferase, EC 2.7.8.5
   CDP-1,2-diisohexadecanoylglycerol (14-methyl-pentadecanoyl, iso-C16) + Glycerol 3-phosphate → CMP + H+ + Phosphatidylglycerophosphate (14-methylpentadecanoyl, iso-C16)  (cytoplasm)
   Genes: Pelomonas_saccharophila_DSM_654__.RAST.CDS.4292
   MetaNetX MNXR28721

119. isohexadecanoyl-Phosphatidylglycerophosphate phosphohydrolase, EC 3.1.3.27
   H2O + Phosphatidylglycerophosphate (14-methylpentadecanoyl, iso-C16) → Phosphatidylglycerol (14-methylpentadecanoyl, iso-C16) + phosphate  (cytoplasm)
   Genes: Pelomonas_saccharophila_DSM_654__.RAST.CDS.286
   MetaNetX MNXR28727

120. isohexadecanoyl-CDPdiacylglycerol-serine O-phosphatidyltransferase, EC 2.7.8.8
   CDP-1,2-diisohexadecanoylglycerol (14-methyl-pentadecanoyl, iso-C16) + L-serine → CMP + H+ + Phosphatidylserine (14-methyl-pentadecanoyl, iso-C16)  (cytoplasm)
   Genes: Pelomonas_saccharophila_DSM_654__.RAST.CDS.2139
   MetaNetX MNXR28688

121. isohexadecanoyl-phosphatidylserine decarboxylase, EC 4.1.1.65
   H+ + Phosphatidylserine (14-methyl-pentadecanoyl, iso-C16) → CO2 + Phosphatidylethanolamine (14-methyl-pentadecanoyl, iso-C16)  (cytoplasm)
   Genes: Pelomonas_saccharophila_DSM_654__.RAST.CDS.4821 or Pelomonas_saccharophila_DSM_654__.RAST.CDS.74
   MetaNetX MNXR28694

122. isoheptadecanoyl-glycerol-3-phosphate O-acyltransferase, EC 2.3.1.15
   Glycerol 3-phosphate + fa11coa, Iso-C17:0 CoA Isoheptadecanoyl-CoA → 1-isoheptadecanoyl-sn-glycerol 3-phosphate (15-methyl-hexadecanoyl, iso-C17) + CoA  (cytoplasm)
   Genes: Pelomonas_saccharophila_DSM_654__.RAST.CDS.3457 and Pelomonas_saccharophila_DSM_654__.RAST.CDS.2280
   MetaNetX MNXR28662

123. isoheptadecanoyl-1-acylglycerol-3-phosphate O-acyltransferase, EC 2.3.1.51
   1-isoheptadecanoyl-sn-glycerol 3-phosphate (15-methyl-hexadecanoyl, iso-C17) + fa11coa, Iso-C17:0 CoA Isoheptadecanoyl-CoA → CoA + 1,2-diisoheptadecanoyl-sn-glycerol 3-phosphate (15-methyl-hexadecanoyl, iso-C17)  (cytoplasm)
   Genes: Pelomonas_saccharophila_DSM_654__.RAST.CDS.1293 or Pelomonas_saccharophila_DSM_654__.RAST.CDS.2010
   MetaNetX MNXR28672

124. isoheptadecanoyl-phosphatidate cytidylyltransferase, EC 2.7.7.41
   CTP + H+ + 1,2-diisoheptadecanoyl-sn-glycerol 3-phosphate (15-methyl-hexadecanoyl, iso-C17) → CDP-1,2-diisoheptadecanoylglycerol (15-methyl-hexadecanoyl, iso-C17) + Diphosphate  (cytoplasm)
   Genes: Pelomonas_saccharophila_DSM_654__.RAST.CDS.3712 or Pelomonas_saccharophila_DSM_654__.RAST.CDS.1292
   MetaNetX MNXR80501

125. isoheptadecanoyl-CDPdiacylglycerolsn-glycerol-3-phosphate 3-phosphatidyltransferase, EC 2.7.8.5
   CDP-1,2-diisoheptadecanoylglycerol (15-methyl-hexadecanoyl, iso-C17) + Glycerol 3-phosphate → CMP + H+ + Phosphatidylglycerophosphate (15-methyl-hexadecanoyl, iso-C17)  (cytoplasm)
   Genes: Pelomonas_saccharophila_DSM_654__.RAST.CDS.4292
   MetaNetX MNXR28716

126. isoheptadecanoyl-Phosphatidylglycerophosphate phosphohydrolase, EC 3.1.3.27
   H2O + Phosphatidylglycerophosphate (15-methyl-hexadecanoyl, iso-C17) → Phosphatidylglycerol (15-methyl-hexadecanoyl, iso-C17) + phosphate  (cytoplasm)
   Genes: Pelomonas_saccharophila_DSM_654__.RAST.CDS.286
   MetaNetX MNXR28722

127. isoheptadecanoyl-CDPdiacylglycerol-serine O-phosphatidyltransferase, EC 2.7.8.8
   CDP-1,2-diisoheptadecanoylglycerol (15-methyl-hexadecanoyl, iso-C17) + L-serine → CMP + H+ + Phosphatidylserine (15-methyl-hexadecanoyl, iso-C17)  (cytoplasm)
   Genes: Pelomonas_saccharophila_DSM_654__.RAST.CDS.2139
   MetaNetX MNXR28683

128. isoheptadecanoyl-phosphatidylserine decarboxylase, EC 4.1.1.65
   H+ + Phosphatidylserine (15-methyl-hexadecanoyl, iso-C17) → CO2 + Phosphatidylethanolamine (15-methyl-hexadecanoyl, iso-C17)  (cytoplasm)
   Genes: Pelomonas_saccharophila_DSM_654__.RAST.CDS.74 or Pelomonas_saccharophila_DSM_654__.RAST.CDS.4821
   MetaNetX MNXR28689

129. Glycerol-3-Phosphate Dehydrogenase (NAD), EC 1.1.1.94
   Glycerol 3-phosphate + NAD+ ⇌ Dihydroxyacetone phosphate + H+ + NADH  (cytoplasm)
   Genes: Pelomonas_saccharophila_DSM_654__.RAST.CDS.2016
   MetaNetX MNXR2438

130. Alkaline Phosphatase, EC 3.1.3.1
   Dihydroxyacetone phosphate + H2O → glycerone + phosphate  (cytoplasm)
   Genes: Pelomonas_saccharophila_DSM_654__.RAST.CDS.2430 or Pelomonas_saccharophila_DSM_654__.RAST.CDS.1218
   MetaNetX MNXR662

131. glycerol-3-phosphate dehydrogenase (NADP), EC 1.1.1.94
   Glycerol 3-phosphate + NADP+ → Dihydroxyacetone phosphate + H+ + NADPH  (cytoplasm)
   Genes: Pelomonas_saccharophila_DSM_654__.RAST.CDS.2016
   Rhea 11099; KEGG R00844; MetaNetX MNXR99877

132. glycerol-3-phosphate dehydrogenase (ubiquinone-8), EC 1.1.99.5
   Glycerol 3-phosphate + Ubiquinone-8 → Dihydroxyacetone phosphate + Ubiquinol-8  (cytoplasm)
   Genes: Pelomonas_saccharophila_DSM_654__.RAST.CDS.1450
   MetaNetX MNXR69074

133. glycerol-3-phosphate dehydrogenase (menaquinone-8), EC 1.1.99.5
   Glycerol 3-phosphate + Menaquinone 8 → Dihydroxyacetone phosphate + Menaquinol 8  (cytoplasm)
   Genes: Pelomonas_saccharophila_DSM_654__.RAST.CDS.1450
   MetaNetX MNXR26706

134. glycerol-3-phosphate dehydrogenase (demethylmenaquinone-8), EC 1.1.99.5
   2-Demethylmenaquinone 8 + Glycerol 3-phosphate → 2-Demethylmenaquinol 8 + Dihydroxyacetone phosphate  (cytoplasm)
   Genes: Pelomonas_saccharophila_DSM_654__.RAST.CDS.1450
   MetaNetX MNXR69075

135. glycerol 3 phosphate dehydrogenase FAD irreversible
   FAD + Glycerol 3-phosphate → Dihydroxyacetone phosphate + FADH2  (cytoplasm)
   Genes: Pelomonas_saccharophila_DSM_654__.RAST.CDS.1450

136. Phosphatidylserine syntase (n-C14:0), EC 2.7.8.8
   CDP-1,2-ditetradecanoylglycerol + L-serine → CMP + H+ + phosphatidylserine (ditetradecanoyl, n-C14:0)  (cytoplasm)
   Genes: Pelomonas_saccharophila_DSM_654__.RAST.CDS.2139
   MetaNetX MNXR69813

137. Phosphatidylserine decarboxylase (n-C14:0), EC 4.1.1.65
   H+ + phosphatidylserine (ditetradecanoyl, n-C14:0) → CO2 + phosphatidylethanolamine (ditetradecanoyl, n-C14:0)  (cytoplasm)
   Genes: Pelomonas_saccharophila_DSM_654__.RAST.CDS.4821 or Pelomonas_saccharophila_DSM_654__.RAST.CDS.74
   MetaNetX MNXR69802

138. diacylglycerol kinase (n-C12:0), EC 2.7.1.107
   1,2-Diacyl-sn-glycerol (didodecanoyl, n-C12:0) + ATP → ADP + H+ + 1,2-didodecanoyl-sn-glycerol 3-phosphate  (cytoplasm)
   Genes: Pelomonas_saccharophila_DSM_654__.RAST.CDS.2148
   MetaNetX MNXR94179

139. diacylglycerol kinase (n-C14:0), EC 2.7.1.107
   1,2-Diacyl-sn-glycerol (ditetradecanoyl, n-C14:0) + ATP → ADP + H+ + 1,2-ditetradecanoyl-sn-glycerol 3-phosphate  (cytoplasm)
   Genes: Pelomonas_saccharophila_DSM_654__.RAST.CDS.2148
   MetaNetX MNXR94180

140. diacylglycerol kinase (n-C14:1), EC 2.7.1.107
   1,2-Diacyl-sn-glycerol (ditetradec-7-enoyl, n-C14:1) + ATP → ADP + H+ + 1,2-ditetradec-7-enoyl-sn-glycerol 3-phosphate  (cytoplasm)
   Genes: Pelomonas_saccharophila_DSM_654__.RAST.CDS.2148
   MetaNetX MNXR94181

141. diacylglycerol kinase (n-C16:0), EC 2.7.1.107
   1,2-Diacyl-sn-glycerol (dihexadecanoyl, n-C16:0) + ATP → ADP + H+ + 1,2-dihexadecanoyl-sn-glycerol 3-phosphate  (cytoplasm)
   Genes: Pelomonas_saccharophila_DSM_654__.RAST.CDS.2148
   MetaNetX MNXR82117

142. diacylglycerol kinase (n-C16:1), EC 2.7.1.107
   1,2-Diacyl-sn-glycerol (dihexadec-9-enoyl, n-C16:1) + ATP → ADP + H+ + 1,2-dihexadec-9-enoyl-sn-glycerol 3-phosphate  (cytoplasm)
   Genes: Pelomonas_saccharophila_DSM_654__.RAST.CDS.2148
   MetaNetX MNXR94182

143. diacylglycerol kinase (n-C18:0), EC 2.7.1.107
   1,2-Diacyl-sn-glycerol (dioctadecanoyl, n-C18:0) + ATP → ADP + H+ + 1,2-dioctadecanoyl-sn-glycerol 3-phosphate  (cytoplasm)
   Genes: Pelomonas_saccharophila_DSM_654__.RAST.CDS.2148
   MetaNetX MNXR94183

144. diacylglycerol kinase (n-C18:1), EC 2.7.1.107
   1,2-Diacyl-sn-glycerol (dioctadec-11-enoyl, n-C18:1) + ATP → ADP + H+ + 1,2-dioctadec-11-enoyl-sn-glycerol 3-phosphate  (cytoplasm)
   Genes: Pelomonas_saccharophila_DSM_654__.RAST.CDS.2148
   MetaNetX MNXR94184

145. Glycerophosphodiester Phosphodiesterase (Glycerophosphocholine), EC 3.1.4.2, 3.1.4.46
   sn-Glycero-3-phosphocholine + H2O → Choline + Glycerol 3-phosphate + H+  (cytoplasm)
   Genes: Pelomonas_saccharophila_DSM_654__.RAST.CDS.3356 or Pelomonas_saccharophila_DSM_654__.RAST.CDS.4679
   Rhea 16064; KEGG R01030; MetaNetX MNXR100410

146. anteisoheptadecanoyl-Diacylglycerol kinase, EC 2.7.1.107
   1,2-Dianteisoheptadecanoyl-sn-glycerol + ATP → ADP + H+ + 1,2-dianteisoheptadecanoyl-sn-glycerol 3-phosphate (14-methyl-hexadecanoyl, anteiso-C17)  (cytoplasm)
   Genes: Pelomonas_saccharophila_DSM_654__.RAST.CDS.2148
   MetaNetX MNXR28711

147. anteisopentadecanoyl-Diacylglycerol kinase, EC 2.7.1.107
   1,2-Dianteisopentadecanoyl-sn-glycerol + ATP → ADP + H+ + 1,2-dianteisopentadecanoyl-sn-glycerol 3-phosphate (12-methyl-tetradecanoyl, anteiso-C15)  (cytoplasm)
   Genes: Pelomonas_saccharophila_DSM_654__.RAST.CDS.2148
   MetaNetX MNXR28714

148. isoheptadecanoyl-Diacylglycerol kinase, EC 2.7.1.107
   1,2-Diisoheptadecanoyl-sn-glycerol + ATP → ADP + H+ + 1,2-diisoheptadecanoyl-sn-glycerol 3-phosphate (15-methyl-hexadecanoyl, iso-C17)  (cytoplasm)
   Genes: Pelomonas_saccharophila_DSM_654__.RAST.CDS.2148
   MetaNetX MNXR28710

149. isohexadecanoyl-Diacylglycerol kinase, EC 2.7.1.107
   1,2-Diisohexadecanoyl-sn-glycerol + ATP → ADP + H+ + 1,2-diisohexadecanoyl-sn-glycerol 3-phosphate (14-methyl-pentadecanoyl, iso-C16)  (cytoplasm)
   Genes: Pelomonas_saccharophila_DSM_654__.RAST.CDS.2148
   MetaNetX MNXR28715

150. isopentadecanoyl-Diacylglycerol kinase, EC 2.7.1.107
   1,2-Diisopentadecanoyl-sn-glycerol + ATP → ADP + H+ + 1,2-diisopentadecanoyl-sn-glycerol 3-phosphate (13-methyl-tetradecanoyl, iso-C15)  (cytoplasm)
   Genes: Pelomonas_saccharophila_DSM_654__.RAST.CDS.2148
   MetaNetX MNXR28713

151. isotetradecanoyl-Diacylglycerol kinase, EC 2.7.1.107
   1,2-Diisotetradecanoyl-sn-glycerol + ATP → ADP + H+ + 1,2-diisotetradecanoyl-sn-glycerol 3-phosphate (12-methyl-tridecanoyl, iso-C14)  (cytoplasm)
   Genes: Pelomonas_saccharophila_DSM_654__.RAST.CDS.2148
   MetaNetX MNXR28712

152. Lysophospholipase L1 (2-acylglycerophosphoethanolamine, n-C12:0), EC 3.1.1.5
   1-Acyl-sn-glycero-3-phosphoethanolamine (n-C12:0) + H2O → laurate + sn-Glycero-3-phosphoethanolamine + H+  (cytoplasm)
   Genes: Pelomonas_saccharophila_DSM_654__.RAST.CDS.4206
   MetaNetX MNXR94194

153. Glycerophosphodiester phosphodiesterase (Glycerophosphoethanolamine), EC 3.1.4.46
   sn-Glycero-3-phosphoethanolamine + H2O → Ethanolamine + Glycerol 3-phosphate + H+  (cytoplasm)
   Genes: Pelomonas_saccharophila_DSM_654__.RAST.CDS.3356 or Pelomonas_saccharophila_DSM_654__.RAST.CDS.4679
   MetaNetX MNXR2803

154. Lysophospholipase L1 (2-acylglycerophosphoethanolamine, n-C14:0), EC 3.1.1.5
   1-Acyl-sn-glycero-3-phosphoethanolamine (n-C14:0) + H2O → sn-Glycero-3-phosphoethanolamine + H+ + tetradecanoate (n-C14:0)  (cytoplasm)
   Genes: Pelomonas_saccharophila_DSM_654__.RAST.CDS.4206
   MetaNetX MNXR3277

155. Lysophospholipase L1 (2-acylglycerophosphoethanolamine, n-C14:1), EC 3.1.1.5
   1-Acyl-sn-glycero-3-phosphoethanolamine (n-C14:1) + H2O → sn-Glycero-3-phosphoethanolamine + H+ + tetradecenoate (n-C14:1)  (cytoplasm)
   Genes: Pelomonas_saccharophila_DSM_654__.RAST.CDS.4206
   MetaNetX MNXR94195

156. Lysophospholipase L1 (2-acylglycerophosphoethanolamine, n-C16:0), EC 3.1.1.5
   1-Acyl-sn-glycero-3-phosphoethanolamine (n-C16:0) + H2O → sn-Glycero-3-phosphoethanolamine + H+ + Hexadecanoate (n-C16:0)  (cytoplasm)
   Genes: Pelomonas_saccharophila_DSM_654__.RAST.CDS.4206
   MetaNetX MNXR3279

157. Lysophospholipase L1 (2-acylglycerophosphoethanolamine, n-C16:1), EC 3.1.1.5
   1-Acyl-sn-glycero-3-phosphoethanolamine (n-C16:1) + H2O → sn-Glycero-3-phosphoethanolamine + H+ + Hexadecenoate (n-C16:1)  (cytoplasm)
   Genes: Pelomonas_saccharophila_DSM_654__.RAST.CDS.4206
   MetaNetX MNXR94196

158. Lysophospholipase L1 (2-acylglycerophosphoethanolamine, n-C18:0), EC 3.1.1.5
   1-Acyl-sn-glycero-3-phosphoethanolamine (n-C18:0) + H2O → sn-Glycero-3-phosphoethanolamine + H+ + octadecanoate (n-C18:0)  (cytoplasm)
   Genes: Pelomonas_saccharophila_DSM_654__.RAST.CDS.4206
   MetaNetX MNXR80382

159. Lysophospholipase L1 (2-acylglycerophosphoethanolamine, n-C18:1), EC 3.1.1.5
   1-Acyl-sn-glycero-3-phosphoethanolamine (n-C18:1) + H2O → sn-Glycero-3-phosphoethanolamine + H+ + octadecenoate (n-C18:1)  (cytoplasm)
   Genes: Pelomonas_saccharophila_DSM_654__.RAST.CDS.4206
   MetaNetX MNXR80383

160. Lysophospholipase L1 (2-acylglycerophosphoglycerol, n-C12:0), EC 3.1.1.5
   1-Acyl-sn-glycero-3-phosphoglycerol (n-C12:0) + H2O → laurate + Glycerophosphoglycerol + H+  (cytoplasm)
   Genes: Pelomonas_saccharophila_DSM_654__.RAST.CDS.4206
   MetaNetX MNXR94197

161. Glycerophosphodiester phosphodiesterase (Glycerophosphoglycerol), EC 3.1.4.46
   Glycerophosphoglycerol + H2O → Glycerol 3-phosphate + Glycerol + H+  (cytoplasm)
   Genes: Pelomonas_saccharophila_DSM_654__.RAST.CDS.3356 or Pelomonas_saccharophila_DSM_654__.RAST.CDS.4679
   MetaNetX MNXR69183

162. Lysophospholipase L1 (2-acylglycerophosphoglycerol, n-C14:0), EC 3.1.1.5
   1-Acyl-sn-glycero-3-phosphoglycerol (n-C14:0) + H2O → Glycerophosphoglycerol + H+ + tetradecanoate (n-C14:0)  (cytoplasm)
   Genes: Pelomonas_saccharophila_DSM_654__.RAST.CDS.4206
   MetaNetX MNXR94198

163. Lysophospholipase L1 (2-acylglycerophosphoglycerol, n-C14:1), EC 3.1.1.5
   1-Acyl-sn-glycero-3-phosphoglycerol (n-C14:1) + H2O → Glycerophosphoglycerol + H+ + tetradecenoate (n-C14:1)  (cytoplasm)
   Genes: Pelomonas_saccharophila_DSM_654__.RAST.CDS.4206
   MetaNetX MNXR94199

164. Lysophospholipase L1 (2-acylglycerophosphoglycerol, n-C16:0), EC 3.1.1.5
   1-Acyl-sn-glycero-3-phosphoglycerol (n-C16:0) + H2O → Glycerophosphoglycerol + H+ + Hexadecanoate (n-C16:0)  (cytoplasm)
   Genes: Pelomonas_saccharophila_DSM_654__.RAST.CDS.4206
   MetaNetX MNXR94200

165. Lysophospholipase L1 (2-acylglycerophosphoglycerol, n-C16:1), EC 3.1.1.5
   1-Acyl-sn-glycero-3-phosphoglycerol (n-C16:1) + H2O → Glycerophosphoglycerol + H+ + Hexadecenoate (n-C16:1)  (cytoplasm)
   Genes: Pelomonas_saccharophila_DSM_654__.RAST.CDS.4206
   MetaNetX MNXR94201

166. Lysophospholipase L1 (2-acylglycerophosphoglycerol, n-C18:0), EC 3.1.1.5
   1-Acyl-sn-glycero-3-phosphoglycerol (n-C18:0) + H2O → Glycerophosphoglycerol + H+ + octadecanoate (n-C18:0)  (cytoplasm)
   Genes: Pelomonas_saccharophila_DSM_654__.RAST.CDS.4206
   MetaNetX MNXR94202

167. Lysophospholipase L1 (2-acylglycerophosphoglycerol, n-C18:1), EC 3.1.1.5
   1-Acyl-sn-glycero-3-phosphoglycerol (n-C18:1) + H2O → Glycerophosphoglycerol + H+ + octadecenoate (n-C18:1)  (cytoplasm)
   Genes: Pelomonas_saccharophila_DSM_654__.RAST.CDS.4206
   MetaNetX MNXR69346

168. Lysophospholipase L2 (2-acylglycerophosphotidate, n-C12:0), EC 3.1.1.5
   2-dodecanoyl-sn-glycerol 3-phosphate + H2O → laurate + Glycerol 3-phosphate + 2 H+  (cytoplasm)
   Genes: Pelomonas_saccharophila_DSM_654__.RAST.CDS.4206
   MetaNetX MNXR69347

169. Lysophospholipase L2 (2-acylglycerophosphotidate, n-C14:0), EC 3.1.1.5
   2-tetradecanoyl-sn-glycerol 3-phosphate + H2O → Glycerol 3-phosphate + 2 H+ + tetradecanoate (n-C14:0)  (cytoplasm)
   Genes: Pelomonas_saccharophila_DSM_654__.RAST.CDS.4206
   MetaNetX MNXR69348

170. Lysophospholipase L2 (2-acylglycerophosphotidate, n-C14:1), EC 3.1.1.5
   2-tetradec-7-enoyl-sn-glycerol 3-phosphate + H2O → Glycerol 3-phosphate + 2 H+ + tetradecenoate (n-C14:1)  (cytoplasm)
   Genes: Pelomonas_saccharophila_DSM_654__.RAST.CDS.4206
   MetaNetX MNXR69349

171. Lysophospholipase L2 (2-acylglycerophosphotidate, n-C16:0), EC 3.1.1.5
   2-hexadecanoyl-sn-glycerol 3-phosphate + H2O → Glycerol 3-phosphate + 2 H+ + Hexadecanoate (n-C16:0)  (cytoplasm)
   Genes: Pelomonas_saccharophila_DSM_654__.RAST.CDS.4206
   MetaNetX MNXR83224

172. Lysophospholipase L2 (2-acylglycerophosphotidate, n-C16:1), EC 3.1.1.5
   2-hexadec-9-enoyl-sn-glycerol 3-phosphate + H2O → Glycerol 3-phosphate + 2 H+ + Hexadecenoate (n-C16:1)  (cytoplasm)
   Genes: Pelomonas_saccharophila_DSM_654__.RAST.CDS.4206
   MetaNetX MNXR80385

173. Lysophospholipase L2 (2-acylglycerophosphotidate, n-C18:0), EC 3.1.1.5
   2-octadecanoyl-sn-glycerol 3-phosphate + H2O → Glycerol 3-phosphate + 2 H+ + octadecanoate (n-C18:0)  (cytoplasm)
   Genes: Pelomonas_saccharophila_DSM_654__.RAST.CDS.4206
   MetaNetX MNXR83225

174. Lysophospholipase L2 (2-acylglycerophosphotidate, n-C18:1), EC 3.1.1.5
   2-octadec-11-enoyl-sn-glycerol 3-phosphate + H2O → Glycerol 3-phosphate + 2 H+ + octadecenoate (n-C18:1)  (cytoplasm)
   Genes: Pelomonas_saccharophila_DSM_654__.RAST.CDS.4206
   MetaNetX MNXR69352

175. Lysophospholipase L2 (2-acylglycerophosphoethanolamine, n-C12:0), EC 3.1.1.5
   2-Acyl-sn-glycero-3-phosphoethanolamine (n-C12:0) + H2O → laurate + sn-Glycero-3-phosphoethanolamine + H+  (cytoplasm)
   Genes: Pelomonas_saccharophila_DSM_654__.RAST.CDS.4206
   MetaNetX MNXR94217

176. Lysophospholipase L2 (2-acylglycerophosphoethanolamine, n-C14:0), EC 3.1.1.5
   2-Acyl-sn-glycero-3-phosphoethanolamine (n-C14:0) + H2O → sn-Glycero-3-phosphoethanolamine + H+ + tetradecanoate (n-C14:0)  (cytoplasm)
   Genes: Pelomonas_saccharophila_DSM_654__.RAST.CDS.4206
   MetaNetX MNXR3312

177. Lysophospholipase L2 (2-acylglycerophosphoethanolamine, n-C14:1), EC 3.1.1.5
   2-Acyl-sn-glycero-3-phosphoethanolamine (n-C14:1) + H2O → sn-Glycero-3-phosphoethanolamine + H+ + tetradecenoate (n-C14:1)  (cytoplasm)
   Genes: Pelomonas_saccharophila_DSM_654__.RAST.CDS.4206
   MetaNetX MNXR94218

178. Lysophospholipase L2 (2-acylglycerophosphoethanolamine, n-C16:0), EC 3.1.1.5
   2-Acyl-sn-glycero-3-phosphoethanolamine (n-C16:0) + H2O → sn-Glycero-3-phosphoethanolamine + H+ + Hexadecanoate (n-C16:0)  (cytoplasm)
   Genes: Pelomonas_saccharophila_DSM_654__.RAST.CDS.4206
   MetaNetX MNXR69370

179. Lysophospholipase L2 (2-acylglycerophosphoethanolamine, n-C16:1), EC 3.1.1.5
   2-Acyl-sn-glycero-3-phosphoethanolamine (n-C16:1) + H2O → sn-Glycero-3-phosphoethanolamine + H+ + Hexadecenoate (n-C16:1)  (cytoplasm)
   Genes: Pelomonas_saccharophila_DSM_654__.RAST.CDS.4206
   MetaNetX MNXR94219

180. Lysophospholipase L2 (2-acylglycerophosphoethanolamine, n-C18:0), EC 3.1.1.5
   2-Acyl-sn-glycero-3-phosphoethanolamine (n-C18:0) + H2O → sn-Glycero-3-phosphoethanolamine + H+ + octadecanoate (n-C18:0)  (cytoplasm)
   Genes: Pelomonas_saccharophila_DSM_654__.RAST.CDS.4206
   MetaNetX MNXR69371

181. Lysophospholipase L2 (2-acylglycerophosphoethanolamine, n-C18:1), EC 3.1.1.5
   2-Acyl-sn-glycero-3-phosphoethanolamine (n-C18:1) + H2O → sn-Glycero-3-phosphoethanolamine + H+ + octadecenoate (n-C18:1)  (cytoplasm)
   Genes: Pelomonas_saccharophila_DSM_654__.RAST.CDS.4206
   MetaNetX MNXR94220

182. Lysophospholipase L2 (2-acylglycerophosphoglycerol, n-C12:0), EC 3.1.1.5
   2-Acyl-sn-glycero-3-phosphoglycerol (n-C12:0) + H2O → laurate + Glycerophosphoglycerol + H+  (cytoplasm)
   Genes: Pelomonas_saccharophila_DSM_654__.RAST.CDS.4206
   MetaNetX MNXR94221

183. Lysophospholipase L2 (2-acylglycerophosphoglycerol, n-C14:0), EC 3.1.1.5
   2-Acyl-sn-glycero-3-phosphoglycerol (n-C14:0) + H2O → Glycerophosphoglycerol + H+ + tetradecanoate (n-C14:0)  (cytoplasm)
   Genes: Pelomonas_saccharophila_DSM_654__.RAST.CDS.4206
   MetaNetX MNXR94222

184. Lysophospholipase L2 (2-acylglycerophosphoglycerol, n-C14:1), EC 3.1.1.5
   2-Acyl-sn-glycero-3-phosphoglycerol (n-C14:1) + H2O → Glycerophosphoglycerol + H+ + tetradecenoate (n-C14:1)  (cytoplasm)
   Genes: Pelomonas_saccharophila_DSM_654__.RAST.CDS.4206
   MetaNetX MNXR94223

185. Lysophospholipase L2 (2-acylglycerophosphoglycerol, n-C16:0), EC 3.1.1.5
   2-Acyl-sn-glycero-3-phosphoglycerol (n-C16:0) + H2O → Glycerophosphoglycerol + H+ + Hexadecanoate (n-C16:0)  (cytoplasm)
   Genes: Pelomonas_saccharophila_DSM_654__.RAST.CDS.4206
   MetaNetX MNXR94224

186. Lysophospholipase L2 (2-acylglycerophosphoglycerol, n-C16:1), EC 3.1.1.5
   2-Acyl-sn-glycero-3-phosphoglycerol (n-C16:1) + H2O → Glycerophosphoglycerol + H+ + Hexadecenoate (n-C16:1)  (cytoplasm)
   Genes: Pelomonas_saccharophila_DSM_654__.RAST.CDS.4206
   MetaNetX MNXR94225

187. Lysophospholipase L2 (2-acylglycerophosphoglycerol, n-C18:0), EC 3.1.1.5
   2-Acyl-sn-glycero-3-phosphoglycerol (n-C18:0) + H2O → Glycerophosphoglycerol + H+ + octadecanoate (n-C18:0)  (cytoplasm)
   Genes: Pelomonas_saccharophila_DSM_654__.RAST.CDS.4206
   MetaNetX MNXR94226

188. Lysophospholipase L2 (2-acylglycerophosphoglycerol, n-C18:1), EC 3.1.1.5
   2-Acyl-sn-glycero-3-phosphoglycerol (n-C18:1) + H2O → Glycerophosphoglycerol + H+ + octadecenoate (n-C18:1)  (cytoplasm)
   Genes: Pelomonas_saccharophila_DSM_654__.RAST.CDS.4206
   MetaNetX MNXR94227

Subsystem: Glycerophospholipid metabolism